One subsystem of ecModel_batch (Yeast-Species-GEMs, ec_Lachancea_fermentati_GEM), a genome-scale metabolic model of Lachancea fermentati: 794 reactions and 37 genes (part 7 of 7).

683. MLCL (1-16:1, 2-18:1, 4-18:1):PC (1-18:0, 2-18:1) acyltransferase, mitochondrial membrane, EC 2.3.1.23
   monolysocardiolipin (1-16:1, 2-18:1, 4-18:1) + phosphatidylcholine (1-18:0, 2-18:1) -> 1-acylglycerophosphocholine (18:0) + cardiolipin (1-16:1, 2-18:1, 3-18:1, 4-18:1)  (mitochondrial membrane)
   Genes: TAZ1 [A0A1G4MES9_LACFM]

684. MLCL (1-18:1, 2-16:1, 4-18:1):PC (1-18:0, 2-18:1) acyltransferase, mitochondrial membrane (reversible), EC 2.3.1.23
   1-acylglycerophosphocholine (18:0) + cardiolipin (1-18:1, 2-16:1, 3-18:1, 4-18:1) -> monolysocardiolipin (1-18:1, 2-16:1, 4-18:1) + phosphatidylcholine (1-18:0, 2-18:1)  (mitochondrial membrane)
   Genes: TAZ1 [A0A1G4MES9_LACFM]

685. MLCL (1-18:1, 2-16:1, 4-18:1):PC (1-18:1, 2-18:1) acyltransferase, mitochondrial membrane, EC 2.3.1.23
   monolysocardiolipin (1-18:1, 2-16:1, 4-18:1) + phosphatidylcholine (1-18:1, 2-18:1) -> 1-acylglycerophosphocholine (18:1) + cardiolipin (1-18:1, 2-16:1, 3-18:1, 4-18:1)  (mitochondrial membrane)
   Genes: TAZ1 [A0A1G4MES9_LACFM]

686. MLCL (1-16:0, 2-18:1, 4-18:1):PC (1-18:1, 2-16:1) acyltransferase, mitochondrial membrane (reversible), EC 2.3.1.23
   cardiolipin (1-16:0, 2-18:1, 3-16:1, 4-18:1) + 1-acylglycerophosphocholine (18:1) -> monolysocardiolipin (1-16:0, 2-18:1, 4-18:1) + phosphatidylcholine (1-18:1, 2-16:1)  (mitochondrial membrane)
   Genes: TAZ1 [A0A1G4MES9_LACFM]

687. MLCL (1-16:0, 2-18:1, 4-18:1):PC (1-16:0, 2-16:1) acyltransferase, mitochondrial membrane, EC 2.3.1.23
   monolysocardiolipin (1-16:0, 2-18:1, 4-18:1) + phosphatidylcholine (1-16:0, 2-16:1) -> cardiolipin (1-16:0, 2-18:1, 3-16:1, 4-18:1) + 1-acylglycerophosphocholine (16:0)  (mitochondrial membrane)
   Genes: TAZ1 [A0A1G4MES9_LACFM]

688. CL (1-16:0, 2-18:1, 3-16:1, 4-18:1) phospholipase (1-position), mitochondrial membrane, EC 3.5.1.-
   H2O + cardiolipin (1-16:0, 2-18:1, 3-16:1, 4-18:1) -> H+ + palmitate + monolysocardiolipin (2-18:1, 3-16:1, 4-18:1)  (mitochondrial membrane)
   Genes: CLD1 [A0A1G4MIU6_LACFM]

689. MLCL (1-16:0, 2-18:1, 4-18:1):PC (1-16:0, 2-16:1) acyltransferase, mitochondrial membrane (reversible), EC 2.3.1.23
   cardiolipin (1-16:0, 2-18:1, 3-16:1, 4-18:1) + 1-acylglycerophosphocholine (16:0) -> monolysocardiolipin (1-16:0, 2-18:1, 4-18:1) + phosphatidylcholine (1-16:0, 2-16:1)  (mitochondrial membrane)
   Genes: TAZ1 [A0A1G4MES9_LACFM]

690. MLCL (1-16:0, 2-18:1, 4-18:1):PC (1-16:1, 2-16:1) acyltransferase, mitochondrial membrane, EC 2.3.1.23
   monolysocardiolipin (1-16:0, 2-18:1, 4-18:1) + phosphatidylcholine (1-16:1, 2-16:1) -> cardiolipin (1-16:0, 2-18:1, 3-16:1, 4-18:1) + 1-acylglycerophosphocholine (16:1)  (mitochondrial membrane)
   Genes: TAZ1 [A0A1G4MES9_LACFM]

691. MLCL (1-16:0, 2-18:1, 4-18:1):PC (1-16:1, 2-16:1) acyltransferase, mitochondrial membrane (reversible), EC 2.3.1.23
   cardiolipin (1-16:0, 2-18:1, 3-16:1, 4-18:1) + 1-acylglycerophosphocholine (16:1) -> monolysocardiolipin (1-16:0, 2-18:1, 4-18:1) + phosphatidylcholine (1-16:1, 2-16:1)  (mitochondrial membrane)
   Genes: TAZ1 [A0A1G4MES9_LACFM]

692. MLCL (1-16:0, 2-18:1, 4-18:1):PC (1-18:0, 2-16:1) acyltransferase, mitochondrial membrane, EC 2.3.1.23
   monolysocardiolipin (1-16:0, 2-18:1, 4-18:1) + phosphatidylcholine (1-18:0, 2-16:1) -> cardiolipin (1-16:0, 2-18:1, 3-16:1, 4-18:1) + 1-acylglycerophosphocholine (18:0)  (mitochondrial membrane)
   Genes: TAZ1 [A0A1G4MES9_LACFM]

693. MLCL (1-16:0, 2-18:1, 4-18:1):PC (1-18:0, 2-16:1) acyltransferase, mitochondrial membrane (reversible), EC 2.3.1.23
   cardiolipin (1-16:0, 2-18:1, 3-16:1, 4-18:1) + 1-acylglycerophosphocholine (18:0) -> monolysocardiolipin (1-16:0, 2-18:1, 4-18:1) + phosphatidylcholine (1-18:0, 2-16:1)  (mitochondrial membrane)
   Genes: TAZ1 [A0A1G4MES9_LACFM]

694. MLCL (1-16:0, 2-18:1, 4-18:1):PC (1-18:1, 2-16:1) acyltransferase, mitochondrial membrane, EC 2.3.1.23
   monolysocardiolipin (1-16:0, 2-18:1, 4-18:1) + phosphatidylcholine (1-18:1, 2-16:1) -> cardiolipin (1-16:0, 2-18:1, 3-16:1, 4-18:1) + 1-acylglycerophosphocholine (18:1)  (mitochondrial membrane)
   Genes: TAZ1 [A0A1G4MES9_LACFM]

695. MLCL (1-16:0, 2-18:1, 4-18:1):PC (1-18:1, 2-18:1) acyltransferase, mitochondrial membrane (reversible), EC 2.3.1.23
   1-acylglycerophosphocholine (18:1) + cardiolipin (1-16:0, 2-18:1, 3-18:1, 4-18:1) -> monolysocardiolipin (1-16:0, 2-18:1, 4-18:1) + phosphatidylcholine (1-18:1, 2-18:1)  (mitochondrial membrane)
   Genes: TAZ1 [A0A1G4MES9_LACFM]

696. MLCL (1-16:0, 2-18:1, 4-18:1):PC (1-16:0, 2-18:1) acyltransferase, mitochondrial membrane, EC 2.3.1.23
   monolysocardiolipin (1-16:0, 2-18:1, 4-18:1) + phosphatidylcholine (1-16:0, 2-18:1) -> 1-acylglycerophosphocholine (16:0) + cardiolipin (1-16:0, 2-18:1, 3-18:1, 4-18:1)  (mitochondrial membrane)
   Genes: TAZ1 [A0A1G4MES9_LACFM]

697. MLCL (1-18:0, 2-16:1, 4-18:1):PC (1-16:0, 2-18:1) acyltransferase, mitochondrial membrane (reversible), EC 2.3.1.23
   1-acylglycerophosphocholine (16:0) + cardiolipin (1-18:0, 2-16:1, 3-18:1, 4-18:1) -> monolysocardiolipin (1-18:0, 2-16:1, 4-18:1) + phosphatidylcholine (1-16:0, 2-18:1)  (mitochondrial membrane)
   Genes: TAZ1 [A0A1G4MES9_LACFM]

698. MLCL (1-18:1, 2-16:1, 4-18:1):PC (1-16:0, 2-18:1) acyltransferase, mitochondrial membrane (reversible), EC 2.3.1.23
   1-acylglycerophosphocholine (16:0) + cardiolipin (1-18:1, 2-16:1, 3-18:1, 4-18:1) -> monolysocardiolipin (1-18:1, 2-16:1, 4-18:1) + phosphatidylcholine (1-16:0, 2-18:1)  (mitochondrial membrane)
   Genes: TAZ1 [A0A1G4MES9_LACFM]

699. MLCL (1-16:0, 2-18:1, 4-18:1):PC (1-16:0, 2-18:1) acyltransferase, mitochondrial membrane (reversible), EC 2.3.1.23
   1-acylglycerophosphocholine (16:0) + cardiolipin (1-16:0, 2-18:1, 3-18:1, 4-18:1) -> monolysocardiolipin (1-16:0, 2-18:1, 4-18:1) + phosphatidylcholine (1-16:0, 2-18:1)  (mitochondrial membrane)
   Genes: TAZ1 [A0A1G4MES9_LACFM]

700. MLCL (1-16:0, 2-18:1, 4-18:1):PC (1-16:1, 2-18:1) acyltransferase, mitochondrial membrane, EC 2.3.1.23
   monolysocardiolipin (1-16:0, 2-18:1, 4-18:1) + phosphatidylcholine (1-16:1, 2-18:1) -> 1-acylglycerophosphocholine (16:1) + cardiolipin (1-16:0, 2-18:1, 3-18:1, 4-18:1)  (mitochondrial membrane)
   Genes: TAZ1 [A0A1G4MES9_LACFM]

701. MLCL (1-18:0, 2-16:1, 4-18:1):PC (1-16:1, 2-18:1) acyltransferase, mitochondrial membrane (reversible), EC 2.3.1.23
   1-acylglycerophosphocholine (16:1) + cardiolipin (1-18:0, 2-16:1, 3-18:1, 4-18:1) -> monolysocardiolipin (1-18:0, 2-16:1, 4-18:1) + phosphatidylcholine (1-16:1, 2-18:1)  (mitochondrial membrane)
   Genes: TAZ1 [A0A1G4MES9_LACFM]

702. MLCL (1-16:1, 2-18:1, 4-18:1):PC (1-16:1, 2-18:1) acyltransferase, mitochondrial membrane, EC 2.3.1.23
   monolysocardiolipin (1-16:1, 2-18:1, 4-18:1) + phosphatidylcholine (1-16:1, 2-18:1) -> 1-acylglycerophosphocholine (16:1) + cardiolipin (1-16:1, 2-18:1, 3-18:1, 4-18:1)  (mitochondrial membrane)
   Genes: TAZ1 [A0A1G4MES9_LACFM]

703. MLCL (1-18:1, 2-16:1, 4-18:1):PC (1-16:1, 2-18:1) acyltransferase, mitochondrial membrane (reversible), EC 2.3.1.23
   1-acylglycerophosphocholine (16:1) + cardiolipin (1-18:1, 2-16:1, 3-18:1, 4-18:1) -> monolysocardiolipin (1-18:1, 2-16:1, 4-18:1) + phosphatidylcholine (1-16:1, 2-18:1)  (mitochondrial membrane)
   Genes: TAZ1 [A0A1G4MES9_LACFM]

704. MLCL (1-16:0, 2-18:1, 4-18:1):PC (1-16:1, 2-18:1) acyltransferase, mitochondrial membrane (reversible), EC 2.3.1.23
   1-acylglycerophosphocholine (16:1) + cardiolipin (1-16:0, 2-18:1, 3-18:1, 4-18:1) -> monolysocardiolipin (1-16:0, 2-18:1, 4-18:1) + phosphatidylcholine (1-16:1, 2-18:1)  (mitochondrial membrane)
   Genes: TAZ1 [A0A1G4MES9_LACFM]

705. MLCL (1-16:0, 2-18:1, 4-18:1):PC (1-18:1, 2-18:1) acyltransferase, mitochondrial membrane, EC 2.3.1.23
   monolysocardiolipin (1-16:0, 2-18:1, 4-18:1) + phosphatidylcholine (1-18:1, 2-18:1) -> 1-acylglycerophosphocholine (18:1) + cardiolipin (1-16:0, 2-18:1, 3-18:1, 4-18:1)  (mitochondrial membrane)
   Genes: TAZ1 [A0A1G4MES9_LACFM]

706. MLCL (1-16:1, 2-18:1, 4-18:1):PC (1-18:1, 2-18:1) acyltransferase, mitochondrial membrane (reversible), EC 2.3.1.23
   1-acylglycerophosphocholine (18:1) + cardiolipin (1-16:1, 2-18:1, 3-18:1, 4-18:1) -> monolysocardiolipin (1-16:1, 2-18:1, 4-18:1) + phosphatidylcholine (1-18:1, 2-18:1)  (mitochondrial membrane)
   Genes: TAZ1 [A0A1G4MES9_LACFM]

707. MLCL (1-16:1, 2-18:1, 4-18:1):PC (1-18:1, 2-18:1) acyltransferase, mitochondrial membrane, EC 2.3.1.23
   monolysocardiolipin (1-16:1, 2-18:1, 4-18:1) + phosphatidylcholine (1-18:1, 2-18:1) -> 1-acylglycerophosphocholine (18:1) + cardiolipin (1-16:1, 2-18:1, 3-18:1, 4-18:1)  (mitochondrial membrane)
   Genes: TAZ1 [A0A1G4MES9_LACFM]

708. MLCL (1-16:1, 2-18:1, 4-18:1):PC (1-16:0, 2-18:1) acyltransferase, mitochondrial membrane (reversible), EC 2.3.1.23
   1-acylglycerophosphocholine (16:0) + cardiolipin (1-16:1, 2-18:1, 3-18:1, 4-18:1) -> monolysocardiolipin (1-16:1, 2-18:1, 4-18:1) + phosphatidylcholine (1-16:0, 2-18:1)  (mitochondrial membrane)
   Genes: TAZ1 [A0A1G4MES9_LACFM]

709. MLCL (1-16:1, 2-18:1, 4-18:1):PC (1-16:1, 2-18:1) acyltransferase, mitochondrial membrane (reversible), EC 2.3.1.23
   1-acylglycerophosphocholine (16:1) + cardiolipin (1-16:1, 2-18:1, 3-18:1, 4-18:1) -> monolysocardiolipin (1-16:1, 2-18:1, 4-18:1) + phosphatidylcholine (1-16:1, 2-18:1)  (mitochondrial membrane)
   Genes: TAZ1 [A0A1G4MES9_LACFM]

710. MLCL (1-16:1, 2-18:1, 4-18:1):PC (1-18:0, 2-18:1) acyltransferase, mitochondrial membrane (reversible), EC 2.3.1.23
   1-acylglycerophosphocholine (18:0) + cardiolipin (1-16:1, 2-18:1, 3-18:1, 4-18:1) -> monolysocardiolipin (1-16:1, 2-18:1, 4-18:1) + phosphatidylcholine (1-18:0, 2-18:1)  (mitochondrial membrane)
   Genes: TAZ1 [A0A1G4MES9_LACFM]

711. MLCL (1-16:0, 2-18:1, 4-18:1):PC (1-18:0, 2-18:1) acyltransferase, mitochondrial membrane (reversible), EC 2.3.1.23
   1-acylglycerophosphocholine (18:0) + cardiolipin (1-16:0, 2-18:1, 3-18:1, 4-18:1) -> monolysocardiolipin (1-16:0, 2-18:1, 4-18:1) + phosphatidylcholine (1-18:0, 2-18:1)  (mitochondrial membrane)
   Genes: TAZ1 [A0A1G4MES9_LACFM]

712. CL (1-16:0, 2-16:1, 3-16:0, 4-16:1) phospholipase (3-position), mitochondrial membrane, EC 3.5.1.-
   H2O + cardiolipin (1-16:0, 2-16:1, 3-16:0, 4-16:1) -> H+ + palmitate + monolysocardiolipin (1-16:0, 2-16:1, 4-16:1)  (mitochondrial membrane)
   Genes: CLD1 [A0A1G4MIU6_LACFM]

713. CL synthase (1-16:1, 2-16:1, 3-16:0, 4-16:1), mitochondrial membrane, EC 2.7.8.41
   CDP-diacylglycerol (1-16:1, 2-16:1) + phosphatidylglycerol (1-16:0, 2-16:1) -> H+ + CMP + cardiolipin (1-16:1, 2-16:1, 3-16:0, 4-16:1)  (mitochondrial membrane)
   Genes: CRD1 [A0A1G4M7K2_LACFM]

714. CL synthase (1-18:0, 2-16:1, 3-16:0, 4-16:1), mitochondrial membrane, EC 2.7.8.41
   CDP-diacylglycerol (1-18:0, 2-16:1) + phosphatidylglycerol (1-16:0, 2-16:1) -> H+ + CMP + cardiolipin (1-18:0, 2-16:1, 3-16:0, 4-16:1)  (mitochondrial membrane)
   Genes: CRD1 [A0A1G4M7K2_LACFM]

715. CL (1-18:0, 2-16:1, 3-16:0, 4-16:1) phospholipase (1-position), mitochondrial membrane, EC 3.5.1.-
   H2O + cardiolipin (1-18:0, 2-16:1, 3-16:0, 4-16:1) -> H+ + monolysocardiolipin (2-16:1, 3-16:0, 4-16:1) + stearate  (mitochondrial membrane)
   Genes: CLD1 [A0A1G4MIU6_LACFM]

716. CL (1-18:0, 2-16:1, 3-16:0, 4-16:1) phospholipase (3-position), mitochondrial membrane, EC 3.5.1.-
   H2O + cardiolipin (1-18:0, 2-16:1, 3-16:0, 4-16:1) -> H+ + palmitate + monolysocardiolipin (1-18:0, 2-16:1, 4-16:1)  (mitochondrial membrane)
   Genes: CLD1 [A0A1G4MIU6_LACFM]

717. CL synthase (1-18:1, 2-16:1, 3-16:0, 4-16:1), mitochondrial membrane, EC 2.7.8.41
   CDP-diacylglycerol (1-18:1, 2-16:1) + phosphatidylglycerol (1-16:0, 2-16:1) -> H+ + CMP + cardiolipin (1-18:1, 2-16:1, 3-16:0, 4-16:1)  (mitochondrial membrane)
   Genes: CRD1 [A0A1G4M7K2_LACFM]

718. CL synthase (1-16:0, 2-18:1, 3-16:0, 4-16:1), mitochondrial membrane, EC 2.7.8.41
   CDP-diacylglycerol (1-16:0, 2-18:1) + phosphatidylglycerol (1-16:0, 2-16:1) -> H+ + CMP + cardiolipin (1-16:0, 2-18:1, 3-16:0, 4-16:1)  (mitochondrial membrane)
   Genes: CRD1 [A0A1G4M7K2_LACFM]

719. CL (1-16:0, 2-18:1, 3-16:0, 4-16:1) phospholipase (1-position), mitochondrial membrane, EC 3.5.1.-
   H2O + cardiolipin (1-16:0, 2-18:1, 3-16:0, 4-16:1) -> H+ + palmitate + monolysocardiolipin (2-18:1, 3-16:0, 4-16:1)  (mitochondrial membrane)
   Genes: CLD1 [A0A1G4MIU6_LACFM]

720. CL (1-16:0, 2-18:1, 3-16:0, 4-16:1) phospholipase (3-position), mitochondrial membrane, EC 3.5.1.-
   H2O + cardiolipin (1-16:0, 2-18:1, 3-16:0, 4-16:1) -> H+ + palmitate + monolysocardiolipin (1-16:0, 2-18:1, 4-16:1)  (mitochondrial membrane)
   Genes: CLD1 [A0A1G4MIU6_LACFM]

721. CL synthase (1-16:1, 2-18:1, 3-16:0, 4-16:1), mitochondrial membrane, EC 2.7.8.41
   CDP-diacylglycerol (1-16:1, 2-18:1) + phosphatidylglycerol (1-16:0, 2-16:1) -> H+ + CMP + cardiolipin (1-16:1, 2-18:1, 3-16:0, 4-16:1)  (mitochondrial membrane)
   Genes: CRD1 [A0A1G4M7K2_LACFM]

722. PG phospholipase C (1-16:0, 2-16:1), mitochondrial membrane, EC 3.1.4.-
   H2O + phosphatidylglycerol (1-16:0, 2-16:1) -> H+ + glycerol 3-phosphate + diglyceride (1-16:0, 2-16:1)  (mitochondrial membrane)
   Genes: PGC1 [A0A1G4M9M3_LACFM]

723. phosphatidylglycerolphosphate synthase (1-16:0, 2-16:1), mitochondrial membrane (No1)
   CDP-diacylglycerol (1-16:0, 2-16:1) [mitochondrial membrane] + glycerol 3-phosphate [mitochondrial membrane] + 0.00011871 prot_A0A1G4MFL3 [cytoplasm] -> H+ [mitochondrial membrane] + CMP [mitochondrial membrane] + 3-(3-sn-phosphatidyl)-sn-glycerol 1-phosphate (1-16:0, 2-16:1) [mitochondrial membrane]
   Genes: PGS1 [A0A1G4MFL3_LACFM]

724. phosphatidylglycerolphosphate synthase (1-16:1, 2-16:1), mitochondrial membrane (No1)
   CDP-diacylglycerol (1-16:1, 2-16:1) [mitochondrial membrane] + glycerol 3-phosphate [mitochondrial membrane] + 0.00011871 prot_A0A1G4MFL3 [cytoplasm] -> H+ [mitochondrial membrane] + CMP [mitochondrial membrane] + 3-(3-sn-phosphatidyl)-sn-glycerol 1-phosphate (1-16:1, 2-16:1) [mitochondrial membrane]
   Genes: PGS1 [A0A1G4MFL3_LACFM]

725. PGP phosphatase (1-16:1, 2-16:1), mitochondrial membrane, EC 3.1.3.27
   3-(3-sn-phosphatidyl)-sn-glycerol 1-phosphate (1-16:1, 2-16:1) + H2O -> phosphate + phosphatidylglycerol (1-16:1, 2-16:1)  (mitochondrial membrane)
   Genes: GEP4 [A0A1G4MC33_LACFM]

726. CL synthase (1-16:0, 2-16:1, 3-16:1, 4-16:1), mitochondrial membrane, EC 2.7.8.41
   CDP-diacylglycerol (1-16:0, 2-16:1) + phosphatidylglycerol (1-16:1, 2-16:1) -> H+ + CMP + cardiolipin (1-16:0, 2-16:1, 3-16:1, 4-16:1)  (mitochondrial membrane)
   Genes: CRD1 [A0A1G4M7K2_LACFM]

727. CL synthase (1-16:1, 2-16:1, 3-16:1, 4-16:1), mitochondrial membrane, EC 2.7.8.41
   CDP-diacylglycerol (1-16:1, 2-16:1) + phosphatidylglycerol (1-16:1, 2-16:1) -> H+ + CMP + cardiolipin (1-16:1, 2-16:1, 3-16:1, 4-16:1)  (mitochondrial membrane)
   Genes: CRD1 [A0A1G4M7K2_LACFM]

728. CL synthase (1-18:0, 2-16:1, 3-16:1, 4-16:1), mitochondrial membrane, EC 2.7.8.41
   CDP-diacylglycerol (1-18:0, 2-16:1) + phosphatidylglycerol (1-16:1, 2-16:1) -> H+ + CMP + cardiolipin (1-18:0, 2-16:1, 3-16:1, 4-16:1)  (mitochondrial membrane)
   Genes: CRD1 [A0A1G4M7K2_LACFM]

729. CL synthase (1-18:1, 2-16:1, 3-16:1, 4-16:1), mitochondrial membrane, EC 2.7.8.41
   CDP-diacylglycerol (1-18:1, 2-16:1) + phosphatidylglycerol (1-16:1, 2-16:1) -> H+ + CMP + cardiolipin (1-18:1, 2-16:1, 3-16:1, 4-16:1)  (mitochondrial membrane)
   Genes: CRD1 [A0A1G4M7K2_LACFM]

730. CL synthase (1-16:0, 2-18:1, 3-16:1, 4-16:1), mitochondrial membrane, EC 2.7.8.41
   CDP-diacylglycerol (1-16:0, 2-18:1) + phosphatidylglycerol (1-16:1, 2-16:1) -> H+ + CMP + cardiolipin (1-16:0, 2-18:1, 3-16:1, 4-16:1)  (mitochondrial membrane)
   Genes: CRD1 [A0A1G4M7K2_LACFM]

731. CL synthase (1-16:1, 2-18:1, 3-16:1, 4-16:1), mitochondrial membrane, EC 2.7.8.41
   CDP-diacylglycerol (1-16:1, 2-18:1) + phosphatidylglycerol (1-16:1, 2-16:1) -> H+ + CMP + cardiolipin (1-16:1, 2-18:1, 3-16:1, 4-16:1)  (mitochondrial membrane)
   Genes: CRD1 [A0A1G4M7K2_LACFM]

732. PG phospholipase C (1-16:1, 2-16:1), mitochondrial membrane, EC 3.1.4.-
   H2O + phosphatidylglycerol (1-16:1, 2-16:1) -> H+ + glycerol 3-phosphate + diglyceride (1-16:1, 2-16:1)  (mitochondrial membrane)
   Genes: PGC1 [A0A1G4M9M3_LACFM]

733. phosphatidylglycerolphosphate synthase (1-18:0, 2-16:1), mitochondrial membrane (No1)
   CDP-diacylglycerol (1-18:0, 2-16:1) [mitochondrial membrane] + glycerol 3-phosphate [mitochondrial membrane] + 0.00011871 prot_A0A1G4MFL3 [cytoplasm] -> H+ [mitochondrial membrane] + CMP [mitochondrial membrane] + 3-(3-sn-phosphatidyl)-sn-glycerol 1-phosphate (1-18:0, 2-16:1) [mitochondrial membrane]
   Genes: PGS1 [A0A1G4MFL3_LACFM]

734. PGP phosphatase (1-18:0, 2-16:1), mitochondrial membrane, EC 3.1.3.27
   3-(3-sn-phosphatidyl)-sn-glycerol 1-phosphate (1-18:0, 2-16:1) + H2O -> phosphate + phosphatidylglycerol (1-18:0, 2-16:1)  (mitochondrial membrane)
   Genes: GEP4 [A0A1G4MC33_LACFM]

735. CL synthase (1-16:0, 2-16:1, 3-18:0, 4-16:1), mitochondrial membrane, EC 2.7.8.41
   CDP-diacylglycerol (1-16:0, 2-16:1) + phosphatidylglycerol (1-18:0, 2-16:1) -> H+ + CMP + cardiolipin (1-16:0, 2-16:1, 3-18:0, 4-16:1)  (mitochondrial membrane)
   Genes: CRD1 [A0A1G4M7K2_LACFM]

736. CL (1-16:0, 2-16:1, 3-18:0, 4-16:1) phospholipase (1-position), mitochondrial membrane, EC 3.5.1.-
   H2O + cardiolipin (1-16:0, 2-16:1, 3-18:0, 4-16:1) -> H+ + palmitate + monolysocardiolipin (2-16:1, 3-18:0, 4-16:1)  (mitochondrial membrane)
   Genes: CLD1 [A0A1G4MIU6_LACFM]

737. CL (1-16:0, 2-16:1, 3-18:0, 4-16:1) phospholipase (3-position), mitochondrial membrane, EC 3.5.1.-
   H2O + cardiolipin (1-16:0, 2-16:1, 3-18:0, 4-16:1) -> H+ + stearate + monolysocardiolipin (1-16:0, 2-16:1, 4-16:1)  (mitochondrial membrane)
   Genes: CLD1 [A0A1G4MIU6_LACFM]

738. CL synthase (1-16:1, 2-16:1, 3-18:0, 4-16:1), mitochondrial membrane, EC 2.7.8.41
   CDP-diacylglycerol (1-16:1, 2-16:1) + phosphatidylglycerol (1-18:0, 2-16:1) -> H+ + CMP + cardiolipin (1-16:1, 2-16:1, 3-18:0, 4-16:1)  (mitochondrial membrane)
   Genes: CRD1 [A0A1G4M7K2_LACFM]

739. CL synthase (1-18:0, 2-16:1, 3-18:0, 4-16:1), mitochondrial membrane, EC 2.7.8.41
   CDP-diacylglycerol (1-18:0, 2-16:1) + phosphatidylglycerol (1-18:0, 2-16:1) -> H+ + CMP + cardiolipin (1-18:0, 2-16:1, 3-18:0, 4-16:1)  (mitochondrial membrane)
   Genes: CRD1 [A0A1G4M7K2_LACFM]

740. CL (1-18:0, 2-16:1, 3-18:0, 4-16:1) phospholipase (1-position), mitochondrial membrane, EC 3.5.1.-
   H2O + cardiolipin (1-18:0, 2-16:1, 3-18:0, 4-16:1) -> H+ + monolysocardiolipin (2-16:1, 3-18:0, 4-16:1) + stearate  (mitochondrial membrane)
   Genes: CLD1 [A0A1G4MIU6_LACFM]

741. CL (1-18:0, 2-16:1, 3-18:0, 4-16:1) phospholipase (3-position), mitochondrial membrane, EC 3.5.1.-
   H2O + cardiolipin (1-18:0, 2-16:1, 3-18:0, 4-16:1) -> H+ + stearate + monolysocardiolipin (1-18:0, 2-16:1, 4-16:1)  (mitochondrial membrane)
   Genes: CLD1 [A0A1G4MIU6_LACFM]

742. CL synthase (1-18:1, 2-16:1, 3-18:0, 4-16:1), mitochondrial membrane, EC 2.7.8.41
   CDP-diacylglycerol (1-18:1, 2-16:1) + phosphatidylglycerol (1-18:0, 2-16:1) -> H+ + CMP + cardiolipin (1-18:1, 2-16:1, 3-18:0, 4-16:1)  (mitochondrial membrane)
   Genes: CRD1 [A0A1G4M7K2_LACFM]

743. CL synthase (1-16:0, 2-18:1, 3-18:0, 4-16:1), mitochondrial membrane, EC 2.7.8.41
   CDP-diacylglycerol (1-16:0, 2-18:1) + phosphatidylglycerol (1-18:0, 2-16:1) -> H+ + CMP + cardiolipin (1-16:0, 2-18:1, 3-18:0, 4-16:1)  (mitochondrial membrane)
   Genes: CRD1 [A0A1G4M7K2_LACFM]

744. CL (1-16:0, 2-18:1, 3-18:0, 4-16:1) phospholipase (1-position), mitochondrial membrane, EC 3.5.1.-
   H2O + cardiolipin (1-16:0, 2-18:1, 3-18:0, 4-16:1) -> H+ + palmitate + monolysocardiolipin (2-18:1, 3-18:0, 4-16:1)  (mitochondrial membrane)
   Genes: CLD1 [A0A1G4MIU6_LACFM]

745. CL (1-16:0, 2-18:1, 3-18:0, 4-16:1) phospholipase (3-position), mitochondrial membrane, EC 3.5.1.-
   H2O + cardiolipin (1-16:0, 2-18:1, 3-18:0, 4-16:1) -> H+ + stearate + monolysocardiolipin (1-16:0, 2-18:1, 4-16:1)  (mitochondrial membrane)
   Genes: CLD1 [A0A1G4MIU6_LACFM]

746. CL synthase (1-16:1, 2-18:1, 3-18:0, 4-16:1), mitochondrial membrane, EC 2.7.8.41
   CDP-diacylglycerol (1-16:1, 2-18:1) + phosphatidylglycerol (1-18:0, 2-16:1) -> H+ + CMP + cardiolipin (1-16:1, 2-18:1, 3-18:0, 4-16:1)  (mitochondrial membrane)
   Genes: CRD1 [A0A1G4M7K2_LACFM]

747. PG phospholipase C (1-18:0, 2-16:1), mitochondrial membrane, EC 3.1.4.-
   H2O + phosphatidylglycerol (1-18:0, 2-16:1) -> H+ + glycerol 3-phosphate + diglyceride (1-18:0, 2-16:1)  (mitochondrial membrane)
   Genes: PGC1 [A0A1G4M9M3_LACFM]

748. phosphatidylglycerolphosphate synthase (1-18:1, 2-16:1), mitochondrial membrane (No1)
   CDP-diacylglycerol (1-18:1, 2-16:1) [mitochondrial membrane] + glycerol 3-phosphate [mitochondrial membrane] + 0.00011871 prot_A0A1G4MFL3 [cytoplasm] -> H+ [mitochondrial membrane] + CMP [mitochondrial membrane] + 3-(3-sn-phosphatidyl)-sn-glycerol 1-phosphate (1-18:1, 2-16:1) [mitochondrial membrane]
   Genes: PGS1 [A0A1G4MFL3_LACFM]

749. PGP phosphatase (1-18:1, 2-16:1), mitochondrial membrane, EC 3.1.3.27
   3-(3-sn-phosphatidyl)-sn-glycerol 1-phosphate (1-18:1, 2-16:1) + H2O -> phosphate + phosphatidylglycerol (1-18:1, 2-16:1)  (mitochondrial membrane)
   Genes: GEP4 [A0A1G4MC33_LACFM]

750. CL synthase (1-16:0, 2-16:1, 3-18:1, 4-16:1), mitochondrial membrane, EC 2.7.8.41
   CDP-diacylglycerol (1-16:0, 2-16:1) + phosphatidylglycerol (1-18:1, 2-16:1) -> H+ + CMP + cardiolipin (1-16:0, 2-16:1, 3-18:1, 4-16:1)  (mitochondrial membrane)
   Genes: CRD1 [A0A1G4M7K2_LACFM]

751. CL synthase (1-16:1, 2-16:1, 3-18:1, 4-16:1), mitochondrial membrane, EC 2.7.8.41
   CDP-diacylglycerol (1-16:1, 2-16:1) + phosphatidylglycerol (1-18:1, 2-16:1) -> H+ + CMP + cardiolipin (1-16:1, 2-16:1, 3-18:1, 4-16:1)  (mitochondrial membrane)
   Genes: CRD1 [A0A1G4M7K2_LACFM]

752. CL synthase (1-18:0, 2-16:1, 3-18:1, 4-16:1), mitochondrial membrane, EC 2.7.8.41
   CDP-diacylglycerol (1-18:0, 2-16:1) + phosphatidylglycerol (1-18:1, 2-16:1) -> H+ + CMP + cardiolipin (1-18:0, 2-16:1, 3-18:1, 4-16:1)  (mitochondrial membrane)
   Genes: CRD1 [A0A1G4M7K2_LACFM]

753. CL synthase (1-18:1, 2-16:1, 3-18:1, 4-16:1), mitochondrial membrane, EC 2.7.8.41
   CDP-diacylglycerol (1-18:1, 2-16:1) + phosphatidylglycerol (1-18:1, 2-16:1) -> H+ + CMP + cardiolipin (1-18:1, 2-16:1, 3-18:1, 4-16:1)  (mitochondrial membrane)
   Genes: CRD1 [A0A1G4M7K2_LACFM]

754. CL synthase (1-16:0, 2-18:1, 3-18:1, 4-16:1), mitochondrial membrane, EC 2.7.8.41
   CDP-diacylglycerol (1-16:0, 2-18:1) + phosphatidylglycerol (1-18:1, 2-16:1) -> H+ + CMP + cardiolipin (1-16:0, 2-18:1, 3-18:1, 4-16:1)  (mitochondrial membrane)
   Genes: CRD1 [A0A1G4M7K2_LACFM]

755. CL synthase (1-16:1, 2-18:1, 3-18:1, 4-16:1), mitochondrial membrane, EC 2.7.8.41
   CDP-diacylglycerol (1-16:1, 2-18:1) + phosphatidylglycerol (1-18:1, 2-16:1) -> H+ + CMP + cardiolipin (1-16:1, 2-18:1, 3-18:1, 4-16:1)  (mitochondrial membrane)
   Genes: CRD1 [A0A1G4M7K2_LACFM]

756. PG phospholipase C (1-18:1, 2-16:1), mitochondrial membrane, EC 3.1.4.-
   H2O + phosphatidylglycerol (1-18:1, 2-16:1) -> H+ + glycerol 3-phosphate + diglyceride (1-18:1, 2-16:1)  (mitochondrial membrane)
   Genes: PGC1 [A0A1G4M9M3_LACFM]

757. phosphatidylglycerolphosphate synthase (1-16:0, 2-18:1), mitochondrial membrane (No1)
   CDP-diacylglycerol (1-16:0, 2-18:1) [mitochondrial membrane] + glycerol 3-phosphate [mitochondrial membrane] + 0.00011871 prot_A0A1G4MFL3 [cytoplasm] -> H+ [mitochondrial membrane] + CMP [mitochondrial membrane] + 3-(3-sn-phosphatidyl)-sn-glycerol 1-phosphate (1-16:0, 2-18:1) [mitochondrial membrane]
   Genes: PGS1 [A0A1G4MFL3_LACFM]

758. PGP phosphatase (1-16:0, 2-18:1), mitochondrial membrane, EC 3.1.3.27
   3-(3-sn-phosphatidyl)-sn-glycerol 1-phosphate (1-16:0, 2-18:1) + H2O -> phosphate + phosphatidylglycerol (1-16:0, 2-18:1)  (mitochondrial membrane)
   Genes: GEP4 [A0A1G4MC33_LACFM]

759. CL synthase (1-16:0, 2-16:1, 3-16:0, 4-18:1), mitochondrial membrane, EC 2.7.8.41
   CDP-diacylglycerol (1-16:0, 2-16:1) + phosphatidylglycerol (1-16:0, 2-18:1) -> H+ + CMP + cardiolipin (1-16:0, 2-16:1, 3-16:0, 4-18:1)  (mitochondrial membrane)
   Genes: CRD1 [A0A1G4M7K2_LACFM]

760. CL (1-16:0, 2-16:1, 3-16:0, 4-18:1) phospholipase (1-position), mitochondrial membrane, EC 3.5.1.-
   H2O + cardiolipin (1-16:0, 2-16:1, 3-16:0, 4-18:1) -> H+ + palmitate + monolysocardiolipin (2-16:1, 3-16:0, 4-18:1)  (mitochondrial membrane)
   Genes: CLD1 [A0A1G4MIU6_LACFM]

761. CL (1-16:0, 2-16:1, 3-16:0, 4-18:1) phospholipase (3-position), mitochondrial membrane, EC 3.5.1.-
   H2O + cardiolipin (1-16:0, 2-16:1, 3-16:0, 4-18:1) -> H+ + palmitate + monolysocardiolipin (1-16:0, 2-16:1, 4-18:1)  (mitochondrial membrane)
   Genes: CLD1 [A0A1G4MIU6_LACFM]

762. CL synthase (1-16:1, 2-16:1, 3-16:0, 4-18:1), mitochondrial membrane, EC 2.7.8.41
   CDP-diacylglycerol (1-16:1, 2-16:1) + phosphatidylglycerol (1-16:0, 2-18:1) -> H+ + CMP + cardiolipin (1-16:1, 2-16:1, 3-16:0, 4-18:1)  (mitochondrial membrane)
   Genes: CRD1 [A0A1G4M7K2_LACFM]

763. CL synthase (1-18:0, 2-16:1, 3-16:0, 4-18:1), mitochondrial membrane, EC 2.7.8.41
   CDP-diacylglycerol (1-18:0, 2-16:1) + phosphatidylglycerol (1-16:0, 2-18:1) -> H+ + CMP + cardiolipin (1-18:0, 2-16:1, 3-16:0, 4-18:1)  (mitochondrial membrane)
   Genes: CRD1 [A0A1G4M7K2_LACFM]

764. CL (1-18:0, 2-16:1, 3-16:0, 4-18:1) phospholipase (1-position), mitochondrial membrane, EC 3.5.1.-
   H2O + cardiolipin (1-18:0, 2-16:1, 3-16:0, 4-18:1) -> H+ + monolysocardiolipin (2-16:1, 3-16:0, 4-18:1) + stearate  (mitochondrial membrane)
   Genes: CLD1 [A0A1G4MIU6_LACFM]

765. CL (1-18:0, 2-16:1, 3-16:0, 4-18:1) phospholipase (3-position), mitochondrial membrane, EC 3.5.1.-
   H2O + cardiolipin (1-18:0, 2-16:1, 3-16:0, 4-18:1) -> H+ + palmitate + monolysocardiolipin (1-18:0, 2-16:1, 4-18:1)  (mitochondrial membrane)
   Genes: CLD1 [A0A1G4MIU6_LACFM]

766. CL synthase (1-18:1, 2-16:1, 3-16:0, 4-18:1), mitochondrial membrane, EC 2.7.8.41
   CDP-diacylglycerol (1-18:1, 2-16:1) + phosphatidylglycerol (1-16:0, 2-18:1) -> H+ + CMP + cardiolipin (1-18:1, 2-16:1, 3-16:0, 4-18:1)  (mitochondrial membrane)
   Genes: CRD1 [A0A1G4M7K2_LACFM]

767. CL synthase (1-16:0, 2-18:1, 3-16:0, 4-18:1), mitochondrial membrane, EC 2.7.8.41
   CDP-diacylglycerol (1-16:0, 2-18:1) + phosphatidylglycerol (1-16:0, 2-18:1) -> H+ + CMP + cardiolipin (1-16:0, 2-18:1, 3-16:0, 4-18:1)  (mitochondrial membrane)
   Genes: CRD1 [A0A1G4M7K2_LACFM]

768. CL (1-16:0, 2-18:1, 3-16:0, 4-18:1) phospholipase (1-position), mitochondrial membrane, EC 3.5.1.-
   H2O + cardiolipin (1-16:0, 2-18:1, 3-16:0, 4-18:1) -> H+ + palmitate + monolysocardiolipin (2-18:1, 3-16:0, 4-18:1)  (mitochondrial membrane)
   Genes: CLD1 [A0A1G4MIU6_LACFM]

769. CL (1-16:0, 2-18:1, 3-16:0, 4-18:1) phospholipase (3-position), mitochondrial membrane, EC 3.5.1.-
   H2O + cardiolipin (1-16:0, 2-18:1, 3-16:0, 4-18:1) -> H+ + palmitate + monolysocardiolipin (1-16:0, 2-18:1, 4-18:1)  (mitochondrial membrane)
   Genes: CLD1 [A0A1G4MIU6_LACFM]

770. CL synthase (1-16:1, 2-18:1, 3-16:0, 4-18:1), mitochondrial membrane, EC 2.7.8.41
   CDP-diacylglycerol (1-16:1, 2-18:1) + phosphatidylglycerol (1-16:0, 2-18:1) -> H+ + CMP + cardiolipin (1-16:1, 2-18:1, 3-16:0, 4-18:1)  (mitochondrial membrane)
   Genes: CRD1 [A0A1G4M7K2_LACFM]

771. PG phospholipase C (1-16:0, 2-18:1), mitochondrial membrane, EC 3.1.4.-
   H2O + phosphatidylglycerol (1-16:0, 2-18:1) -> H+ + glycerol 3-phosphate + diglyceride (1-16:0, 2-18:1)  (mitochondrial membrane)
   Genes: PGC1 [A0A1G4M9M3_LACFM]

772. phosphatidylglycerolphosphate synthase (1-16:1, 2-18:1), mitochondrial membrane (No1)
   CDP-diacylglycerol (1-16:1, 2-18:1) [mitochondrial membrane] + glycerol 3-phosphate [mitochondrial membrane] + 0.00011871 prot_A0A1G4MFL3 [cytoplasm] -> H+ [mitochondrial membrane] + CMP [mitochondrial membrane] + 3-(3-sn-phosphatidyl)-sn-glycerol 1-phosphate (1-16:1, 2-18:1) [mitochondrial membrane]
   Genes: PGS1 [A0A1G4MFL3_LACFM]

773. PGP phosphatase (1-16:1, 2-18:1), mitochondrial membrane, EC 3.1.3.27
   3-(3-sn-phosphatidyl)-sn-glycerol 1-phosphate (1-16:1, 2-18:1) + H2O -> phosphate + phosphatidylglycerol (1-16:1, 2-18:1)  (mitochondrial membrane)
   Genes: GEP4 [A0A1G4MC33_LACFM]

774. CL synthase (1-16:0, 2-16:1, 3-16:1, 4-18:1), mitochondrial membrane, EC 2.7.8.41
   CDP-diacylglycerol (1-16:0, 2-16:1) + phosphatidylglycerol (1-16:1, 2-18:1) -> H+ + CMP + cardiolipin (1-16:0, 2-16:1, 3-16:1, 4-18:1)  (mitochondrial membrane)
   Genes: CRD1 [A0A1G4M7K2_LACFM]

775. CL synthase (1-16:1, 2-16:1, 3-16:1, 4-18:1), mitochondrial membrane, EC 2.7.8.41
   CDP-diacylglycerol (1-16:1, 2-16:1) + phosphatidylglycerol (1-16:1, 2-18:1) -> H+ + CMP + cardiolipin (1-16:1, 2-16:1, 3-16:1, 4-18:1)  (mitochondrial membrane)
   Genes: CRD1 [A0A1G4M7K2_LACFM]

776. CL synthase (1-18:0, 2-16:1, 3-16:1, 4-18:1), mitochondrial membrane, EC 2.7.8.41
   CDP-diacylglycerol (1-18:0, 2-16:1) + phosphatidylglycerol (1-16:1, 2-18:1) -> H+ + CMP + cardiolipin (1-18:0, 2-16:1, 3-16:1, 4-18:1)  (mitochondrial membrane)
   Genes: CRD1 [A0A1G4M7K2_LACFM]

777. CL synthase (1-18:1, 2-16:1, 3-16:1, 4-18:1), mitochondrial membrane, EC 2.7.8.41
   CDP-diacylglycerol (1-18:1, 2-16:1) + phosphatidylglycerol (1-16:1, 2-18:1) -> H+ + CMP + cardiolipin (1-18:1, 2-16:1, 3-16:1, 4-18:1)  (mitochondrial membrane)
   Genes: CRD1 [A0A1G4M7K2_LACFM]

778. CL synthase (1-16:0, 2-18:1, 3-16:1, 4-18:1), mitochondrial membrane, EC 2.7.8.41
   CDP-diacylglycerol (1-16:0, 2-18:1) + phosphatidylglycerol (1-16:1, 2-18:1) -> H+ + CMP + cardiolipin (1-16:0, 2-18:1, 3-16:1, 4-18:1)  (mitochondrial membrane)
   Genes: CRD1 [A0A1G4M7K2_LACFM]

779. CL synthase (1-16:1, 2-18:1, 3-16:1, 4-18:1), mitochondrial membrane, EC 2.7.8.41
   CDP-diacylglycerol (1-16:1, 2-18:1) + phosphatidylglycerol (1-16:1, 2-18:1) -> H+ + CMP + cardiolipin (1-16:1, 2-18:1, 3-16:1, 4-18:1)  (mitochondrial membrane)
   Genes: CRD1 [A0A1G4M7K2_LACFM]

780. PG phospholipase C (1-16:1, 2-18:1), mitochondrial membrane, EC 3.1.4.-
   H2O + phosphatidylglycerol (1-16:1, 2-18:1) -> H+ + glycerol 3-phosphate + diglyceride (1-16:1, 2-18:1)  (mitochondrial membrane)
   Genes: PGC1 [A0A1G4M9M3_LACFM]

781. glycerol-3-phosphate dehydrogenase (fad) (No1)
   FAD [mitochondrion] + glycerol 3-phosphate [mitochondrion] + 8.3417e-06 prot_A0A1G4ME92 [cytoplasm] -> dihydroxyacetone phosphate [mitochondrion] + FADH2 [mitochondrion]
   Genes: GUT2 [A0A1G4ME92_LACFM]

782. glycerol-3-phosphate dehydrogenase (NAD) (No1)
   dihydroxyacetone phosphate [mitochondrion] + H+ [mitochondrion] + NADH [mitochondrion] + 7.1225e-07 prot_A0A1G4MHJ2 [cytoplasm] -> glycerol 3-phosphate [mitochondrion] + NAD [mitochondrion]
   Genes: GPD2 [A0A1G4MHJ2_LACFM]

783. CDP-diacylglycerol synthase (1-16:0, 2-16:1), mitochondrial membrane (No1)
   phosphatidate (1-16:0, 2-16:1) [mitochondrial membrane] + CTP [mitochondrial membrane] + H+ [mitochondrial membrane] + 3.1141e-05 prot_A0A1G4MCN9 [cytoplasm] -> diphosphate [mitochondrial membrane] + CDP-diacylglycerol (1-16:0, 2-16:1) [mitochondrial membrane]
   Genes: CDS1 [A0A1G4MCN9_LACFM]

784. CDP-diacylglycerol synthase (1-16:0, 2-16:1), mitochondrial membrane (reversible) (No1)
   diphosphate [mitochondrial membrane] + CDP-diacylglycerol (1-16:0, 2-16:1) [mitochondrial membrane] + 3.1141e-05 prot_A0A1G4MCN9 [cytoplasm] -> phosphatidate (1-16:0, 2-16:1) [mitochondrial membrane] + CTP [mitochondrial membrane] + H+ [mitochondrial membrane]
   Genes: CDS1 [A0A1G4MCN9_LACFM]

785. CDP-diacylglycerol synthase (1-16:1, 2-16:1), mitochondrial membrane (No1)
   CTP [mitochondrial membrane] + H+ [mitochondrial membrane] + phosphatidate (1-16:1, 2-16:1) [mitochondrial membrane] + 3.1141e-05 prot_A0A1G4MCN9 [cytoplasm] -> diphosphate [mitochondrial membrane] + CDP-diacylglycerol (1-16:1, 2-16:1) [mitochondrial membrane]
   Genes: CDS1 [A0A1G4MCN9_LACFM]

786. CDP-diacylglycerol synthase (1-16:1, 2-16:1), mitochondrial membrane (reversible) (No1)
   diphosphate [mitochondrial membrane] + CDP-diacylglycerol (1-16:1, 2-16:1) [mitochondrial membrane] + 3.1141e-05 prot_A0A1G4MCN9 [cytoplasm] -> CTP [mitochondrial membrane] + H+ [mitochondrial membrane] + phosphatidate (1-16:1, 2-16:1) [mitochondrial membrane]
   Genes: CDS1 [A0A1G4MCN9_LACFM]

787. CDP-diacylglycerol synthase (1-18:0, 2-16:1), mitochondrial membrane (No1)
   CTP [mitochondrial membrane] + H+ [mitochondrial membrane] + phosphatidate (1-18:0, 2-16:1) [mitochondrial membrane] + 3.1141e-05 prot_A0A1G4MCN9 [cytoplasm] -> diphosphate [mitochondrial membrane] + CDP-diacylglycerol (1-18:0, 2-16:1) [mitochondrial membrane]
   Genes: CDS1 [A0A1G4MCN9_LACFM]

788. CDP-diacylglycerol synthase (1-18:0, 2-16:1), mitochondrial membrane (reversible) (No1)
   diphosphate [mitochondrial membrane] + CDP-diacylglycerol (1-18:0, 2-16:1) [mitochondrial membrane] + 3.1141e-05 prot_A0A1G4MCN9 [cytoplasm] -> CTP [mitochondrial membrane] + H+ [mitochondrial membrane] + phosphatidate (1-18:0, 2-16:1) [mitochondrial membrane]
   Genes: CDS1 [A0A1G4MCN9_LACFM]

789. CDP-diacylglycerol synthase (1-18:1, 2-16:1), mitochondrial membrane (No1)
   CTP [mitochondrial membrane] + H+ [mitochondrial membrane] + phosphatidate (1-18:1, 2-16:1) [mitochondrial membrane] + 3.1141e-05 prot_A0A1G4MCN9 [cytoplasm] -> diphosphate [mitochondrial membrane] + CDP-diacylglycerol (1-18:1, 2-16:1) [mitochondrial membrane]
   Genes: CDS1 [A0A1G4MCN9_LACFM]

790. CDP-diacylglycerol synthase (1-18:1, 2-16:1), mitochondrial membrane (reversible) (No1)
   diphosphate [mitochondrial membrane] + CDP-diacylglycerol (1-18:1, 2-16:1) [mitochondrial membrane] + 3.1141e-05 prot_A0A1G4MCN9 [cytoplasm] -> CTP [mitochondrial membrane] + H+ [mitochondrial membrane] + phosphatidate (1-18:1, 2-16:1) [mitochondrial membrane]
   Genes: CDS1 [A0A1G4MCN9_LACFM]

791. CDP-diacylglycerol synthase (1-16:0, 2-18:1), mitochondrial membrane (No1)
   CTP [mitochondrial membrane] + H+ [mitochondrial membrane] + phosphatidate (1-16:0, 2-18:1) [mitochondrial membrane] + 3.1141e-05 prot_A0A1G4MCN9 [cytoplasm] -> diphosphate [mitochondrial membrane] + CDP-diacylglycerol (1-16:0, 2-18:1) [mitochondrial membrane]
   Genes: CDS1 [A0A1G4MCN9_LACFM]

792. CDP-diacylglycerol synthase (1-16:0, 2-18:1), mitochondrial membrane (reversible) (No1)
   diphosphate [mitochondrial membrane] + CDP-diacylglycerol (1-16:0, 2-18:1) [mitochondrial membrane] + 3.1141e-05 prot_A0A1G4MCN9 [cytoplasm] -> CTP [mitochondrial membrane] + H+ [mitochondrial membrane] + phosphatidate (1-16:0, 2-18:1) [mitochondrial membrane]
   Genes: CDS1 [A0A1G4MCN9_LACFM]

793. CDP-diacylglycerol synthase (1-16:1, 2-18:1), mitochondrial membrane (No1)
   CTP [mitochondrial membrane] + H+ [mitochondrial membrane] + phosphatidate (1-16:1, 2-18:1) [mitochondrial membrane] + 3.1141e-05 prot_A0A1G4MCN9 [cytoplasm] -> diphosphate [mitochondrial membrane] + CDP-diacylglycerol (1-16:1, 2-18:1) [mitochondrial membrane]
   Genes: CDS1 [A0A1G4MCN9_LACFM]

794. CDP-diacylglycerol synthase (1-16:1, 2-18:1), mitochondrial membrane (reversible) (No1)
   diphosphate [mitochondrial membrane] + CDP-diacylglycerol (1-16:1, 2-18:1) [mitochondrial membrane] + 3.1141e-05 prot_A0A1G4MCN9 [cytoplasm] -> CTP [mitochondrial membrane] + H+ [mitochondrial membrane] + phosphatidate (1-16:1, 2-18:1) [mitochondrial membrane]
   Genes: CDS1 [A0A1G4MCN9_LACFM]

Subsystem: Glycerophospholipid metabolism